EMBL GEMs Xanthomonas gardneri ICMP7383, a genome-scale metabolic model of Xanthomonas gardneri ICMP7383: subsystems with one or two reactions
The model file names no subsystems; reactions are grouped by the subsystem or pathway that their identifiers have in BiGG, VMH, KEGG or MetaCyc, so a group may be only a fragment of its pathway.

Benzoate degradation
1. 3-oxoadipyl-CoA thiolase, EC 2.3.1.174
   CoA + 3-Oxoadipyl-CoA → Acetyl-CoA + Succinyl-CoA  (cytosol)
   Genes: pcaF [WP_074058469_1]

Urea cycle and metabolism of amino groups
1. 4-Aminobutyraldehyde:NAD+ oxidoreductase, EC 1.2.1.3
   4-Aminobutanal + H2O + NADP+ → 4-Aminobutanoate + 2 H+ + NADPH  (cytosol)
   Genes: WP_074056284.1

Pyruvate Met
1. Acylphosphatase (2), EC 3.6.1.7
   Acetyl phosphate + H2O → Acetate + H+ + Phosphate  (cytosol)
   Genes: XJ27_RS11220 [WP_074056758_1]

Nucleotides and nucleic acids
1. Deoxycytidine kinase, EC 2.7.1.145, 2.7.1.213, 2.7.1.74
   ATP + Deoxycytidine → ADP + DCMP + H+  (cytosol)
2. Uricase, EC 1.7.3.3
   2 H2O + O2 + Urate → Allantoin + CO2 + Hydrogen peroxide  (cytosol)
   Genes: uraD [WP_074058595_1] or uraH [WP_074058596_1]

Nucleotide Metabolism
1. Adenylate kinase (Inorganic triphosphate), EC 2.7.4.3
   AMP + Inorganic triphosphate ⇌ ADP + Diphosphate  (cytosol)
   Genes: XJ27_RS21140 [WP_006451255_1]
2. CMP deaminase, EC 3.5.4.12
   CMP + H+ + H2O → Ammonium + UMP  (cytosol)
   Genes: XJ27_RS11425 [WP_006449572_1]

Nucleotides
1. Adenylate kinase (d form)
   DAMP + DATP ⇌ 2 DADP  (cytosol)
   Genes: XJ27_RS21140 [WP_006451255_1]
2. Sulfate adenylyltransferase, EC 2.7.7.4
   ATP + H+ + Sulfate → Adenosine 5'-phosphosulfate + Diphosphate  (cytosol)
   Genes: cysD [WP_006450707_1] and WP_074058141.1

Purine synthesis
1. Adenosine kinase
   Adenosine + GTP → AMP + GDP + H+  (cytosol)
   Genes: XJ27_RS20285 [WP_006452026_1]
2. Adenosine kinase
   Adenosine + DGTP → AMP + DGDP + H+  (cytosol)
   Genes: XJ27_RS20285 [WP_006452026_1]

Coenzymes and prosthetic groups
1. 4 amino 5 hydroxymethyl 2 methylpyrimidine synthetase
   5-amino-1-(5-phospho-D-ribosyl)imidazole + H2O → 4-Amino-5-hydroxymethyl-2-methylpyrimidine + Glycolaldehyde + 0.5 O2 + Phosphate  (cytosol)
   Genes: thiC [WP_074058215_1]

Glycerolipid metabolism
1. Alcohol dehydrogenase  glycerol  NADP, EC 1.1.1.72
   D-Glyceraldehyde + H+ + NADPH → Glycerol + NADP+  (cytosol)
   Genes: XJ27_RS00605 [WP_074057879_1] or XJ27_RS17920 [WP_074058952_1]
2. D-Glyceraldehyde dehydrogenase, EC 1.2.1.3
   D-Glyceraldehyde + H2O + NAD+ → (R)-Glycerate + 2 H+ + NADH  (cytosol)
   Genes: WP_074056284.1 or XJ27_RS11470 [WP_074056733_1]

Redox Metabolism
1. Peroxidase (multiple substrates), EC 1.11.1.7
   Hydrogen peroxide + Methanol → Formaldehyde + 2 H2O  (cytosol)
   Genes: katG [WP_074056964_1]
2. Aldehyde dehydrogenase  formaldehyde  NAD, EC 1.2.1.46
   Formaldehyde + H2O + NAD+ → Formate + 2 H+ + NADH  (cytosol)
   Genes: XJ27_RS16465 [WP_006452229_1] or XJ27_RS11470 [WP_074056733_1]

Sulfur metabolism
1. FMNH2 dependent monooxygenase
   Reduced FMN + O2 + Taurine → Aminoacetaldehyde + FMN + H+ + H2O + Sulfite  (cytosol)
   Genes: WP_074056721.1
2. Aminoacetaldehyde oxidation
   Aminoacetaldehyde + H2O + NAD+ → Glycine + 2 H+ + NADH  (cytosol)
   Genes: WP_074056284.1

Ubiquinone Biosynthesis
1. S-adenosylmethione:2-demthylmenaquinone methyltransferase (menaquinone 8)
   2-Demethylmenaquinone 8 + S-Adenosyl-L-methionine + H+ → S-Adenosyl-L-homocysteine + Menaquinol 8  (cytosol)
   Genes: XJ27_RS01170 [WP_006450494_1]

Glycine, serine and threonine metabolism
1. Betaine-aldehyde dehydrogenase, EC 1.2.1.8
   Betaine aldehyde + H2O + NAD+ → Glycine betaine + 2 H+ + NADH  (cytosol)
   Genes: XJ27_RS11470 [WP_074056733_1] or betB [WP_074058259_1]
2. L-cysteine, EC 4.2.1.22
   Hydrogen sulfide + L-Serine → L-Cysteine + H2O  (cytosol)
   Genes: XJ27_RS12605 [WP_074056614_1]

Alternate Carbon and Nitrogen source, Amines and Polyamines Metabolism
1. Betaine-aldehyde dehydrogenase, EC 1.2.1.8
   Betaine aldehyde + H2O + NADP+ → Glycine betaine + 2 H+ + NADPH  (cytosol)
   Genes: XJ27_RS11470 [WP_074056733_1] or betB [WP_074058259_1]

Cellulose Metabolism
1. Cellobiose phosphorylase, EC 2.4.1.20
   Phosphate + Cellobiose ⇌ D-Glucose 1-phosphate + D-Glucose  (cytosol)
   Genes: WP_074056235.1
2. Endoglucanase (beta-1,4 glc) (extracellular)
   124 H2O + Celluose (n=500 repeating units, beta-1,4 glc) → 125 Cellulose (n=4 repeating units)  (extracellular space)
   Genes: XJ27_RS02320 [WP_074057636_1]

Other Amino Acid Metabolism
1. Choline dehydrogenase, EC 1.1.1.1
   Choline + NAD+ → Betaine aldehyde + H+ + NADH  (cytosol)
   Genes: betA [WP_023903500_1] or XJ27_RS16080 [WP_074056179_1]
2. D amino acid oxidase, EC 1.4.3.3
   D-Alanine + H2O + O2 → Hydrogen peroxide + Ammonium + Pyruvate  (cytosol)
   Genes: XJ27_RS06955 [WP_074057245_1] or XJ27_RS13245 [WP_074058569_1]

Purine metabolism
1. Deoxyadenosine kinase, EC 2.7.1.76
   ATP + Deoxyadenosine → ADP + DAMP + H+  (cytosol)
2. Deoxyguanosine kinase, EC 2.7.1.113, 2.7.1.145, 2.7.1.74
   ATP + Deoxyguanosine → ADP + DGMP + H+  (cytosol)

Riboflavin metabolism
1. GTP cyclohydrolase II
   GTP + 3 H2O → Formate + 2 H+ + Diphosphate + 2 5 Diamino 6 hydroxy 4 5 phosphoribosylamino pyrimidine  (cytosol)
   Genes: ribB [WP_006452211_1] or ribA [WP_074056567_1]
2. Diaminohydroxyphosphoribosylaminopyrimidine deaminase
   H+ + H2O + 2 5 Diamino 6 hydroxy 4 5 phosphoribosylamino pyrimidine → 5-Amino-6-(5'-phosphoribosylamino)uracil + Ammonium  (cytosol)
   Genes: WP_074056671.1

Methane metabolism
1. Formate dehydrogenase, EC 1.2.1.2
   Formate + NAD+ → CO2 + NADH  (cytosol)
   Genes: fdhD [WP_074057294_1] and XJ27_RS06490 [WP_074057295_1]

Photosynthesis
1. Ferredoxin---NADP+ reductase, EC 1.18.1.2
   H+ + NADP+ + 2 Reduced ferredoxin ⇌ NADPH + 2 Oxidized ferredoxin  (cytosol)

Glycolysis
1. GADktpp, EC 1.1.99.3
   FAD [cytosol] + D-Gluconate [periplasm] ⇌ FADH2 [cytosol] + 2-Dehydro-D-gluconate [periplasm]

Putative Transporters
1. D-galactarte transport via proton symport, reversible
   D-Galactarate [extracellular space] + H+ [extracellular space] ⇌ D-Galactarate [cytosol] + H+ [cytosol]

DGLU transport
1. D glutamate transport in via proton symport
   H+ [extracellular space] + D-Glutamate [extracellular space] → D-Glutamate [cytosol] + H+ [cytosol]

Glyoxylate and dicarboxylate metabolism
1. Glycine oxidase, EC 1.4.3.19, 1.4.3.3
   Glycine + H2O + O2 → Glyoxylate + Hydrogen peroxide + Ammonium  (cytosol)
   Genes: XJ27_RS06955 [WP_074057245_1]
2. Glyoxylate oxidase
   Glyoxylate + H2O + NAD+ → 2 H+ + NADH + Oxalate  (cytosol)
   Genes: WP_074056284.1 or XJ27_RS11470 [WP_074056733_1]

Glutathione metabolism
1. Glutathione peridoxase, EC 1.11.1.9
   2 Reduced glutathione + Hydrogen peroxide → Oxidized glutathione + 2 H2O  (cytosol)
   Genes: XJ27_RS16090 [WP_043911151_1] or XJ27_RS01105 [WP_055820519_1] or XJ27_RS08100 [WP_074057075_1]

Butanoate metabolism
1. HCO3 equilibration reaction, EC 4.2.1.1
   CO2 + H2O ⇌ H+ + Bicarbonate  (cytosol)
   Genes: XJ27_RS01270 [WP_043908599_1] or WP_074057079.1 or can [WP_074057730_1] (can also be spontaneous)

Terpenoid backbone biosynthesis
1. Hydroxymethylglutaryl-CoA lyase, EC 4.1.3.4
   Hydroxymethylglutaryl CoA → Acetoacetate + Acetyl-CoA  (cytosol)
   Genes: XJ27_RS02880 [WP_074057562_1]
2. 2C-methyl-D-erythritol 2,4 cyclodiphosphate dehydratase
   2-C-methyl-D-erythritol 2,4-cyclodiphosphate + NADPH → 1-hydroxy-2-methyl-2-(E)-butenyl 4-diphosphate + H2O + NADP+  (cytosol)
   Genes: ispG [WP_006449318_1]

Citrate cycle (TCA cycle)
1. Isocitrate dehydrogenase (NAD), EC 1.1.1.41
   Isocitrate + NAD+ ⇌ 2-Oxoglutarate + CO2 + NADH  (cytosol)
   Genes: XJ27_RS10680 [WP_074056793_1]

Channel-type facilitator
1. Potassium transport out via proton antiport
   Potassium [cytosol] + H+ [extracellular space] → H+ [cytosol] + Potassium [extracellular space]
   Genes: XJ27_RS18635 [WP_006451716_1] or XJ27_RS18630 [WP_023902357_1] or WP_074058427.1 or XJ27_RS18620 [WP_074058428_1]

Respiratory chain
1. LDH D1
   D-Lactate + Menaquinone 6 → Pyruvate + Menaquinol 6  (cytosol)

Laminarine Metabolism
1. Laminaribiase
   H2O + Laminaribiose → 2 D-Glucose  (cytosol)
   Genes: XJ27_RS15515 [WP_074056364_1] or WP_074057110.1

Fructose and mannose metabolism
1. Mannose 1 phosphate guanylyltransferase, EC 2.7.7.13
   GTP + H+ + D-Mannose 1-phosphate → GDP-D-mannose + Diphosphate  (cytosol)
   Genes: murU [WP_006449538_1]
2. D sorbitol dehydrogenase  D fructose producing, EC 1.1.1.15
   NAD+ + D-Sorbitol → D-Fructose + H+ + NADH  (cytosol)

Polyprenyl Metabolism
1. 2C-methyl-D-erythritol 2,4 cyclodiphosphate dehydratase
   2-C-methyl-D-erythritol 2,4-cyclodiphosphate + H+ → 1-hydroxy-2-methyl-2-(E)-butenyl 4-diphosphate + H2O  (cytosol)
   Genes: ispG [WP_006449318_1]

1 2 Propanediol Catabolism
1. Methylmalonate-semialdehyde dehydrogenase (propanol), EC 1.2.1.87
   CoA + NAD+ + Propanal ⇌ H+ + NADH + Propanoyl-CoA  (cytosol)

Propanoate metabolism
1. (S)-Methylmalonate semialdehyde:NAD+ oxidoreductase (CoA-propanoylating), EC 1.2.1.27
   CoA + NAD+ + (S)-Methylmalonate semialdehyde → CO2 + NADH + Propanoyl-CoA  (cytosol)
   Genes: XJ27_RS08950 [WP_074056977_1]

Sugar Metabolism
1. MOTS
   Maltoheptaose → Maltooligosyltrehalose  (cytosol)
   Genes: treY [WP_074058445_1]
2. MOTH
   H2O + Maltooligosyltrehalose → Maltopentaose + Trehalose  (cytosol)

Energy Metabolism
1. NADH dehydrogenase
   3 H+ [cytosol] + NADH [cytosol] + Ubiquinone [cytosol] → NAD+ [cytosol] + 2 H+ [extracellular space] + Ubiquinol [cytosol]
   Genes: WP_074057133.1

Other
1. Ammomnium proton dissociation
   H+ + Ammonia ⇌ Ammonium  (cytosol)
   Genes: none (spontaneous)

Biomass and maintenance functions
1. Nucleoside-triphosphatase (ATP), EC 3.6.4.9
   ATP + H2O → ADP + H+ + Phosphate  (cytosol)
   Genes: dnaK [WP_006449460_1] or ftsH [WP_006453305_1] or WP_074058236.1
2. ATP maintenance requirement, EC 3.6.1.15, 3.6.1.3, 3.6.1.5
   ATP + H2O → ADP + H+ + Phosphate  (cytosol)
   Genes: none (spontaneous)

Amino Acid Metabolism
1. Ornithine transacetylase, EC 2.3.1.35
   N2-Acetyl-L-ornithine + L-Glutamate ⇌ N-Acetyl-L-glutamate + Ornithine  (cytosol)
   Genes: XJ27_RS16195 [WP_074058687_1]
2. Phosphoserine:homoserine phosphotransferase
   L-Homoserine + O-Phospho-L-serine → O-Phospho-L-homoserine + L-Serine  (cytosol)

Photorespiration/Glyoxylate Degredation
1. Oxalate decarboxylase, EC 4.1.1.2
   H+ + Oxalate → CO2 + Formate  (cytosol)
   Genes: XJ27_RS17300 [WP_074058662_1]

Gluconeogenesis
1. Pyruvate dehydrogenase (lipoamide), EC 1.2.4.1
   H+ + Pyruvate + Lipoamide → CO2 + S-Acetyldihydrolipoamide  (cytosol)
   Genes: aceE [WP_074058353_1]
2. Pyruvate dehydrogenase (dihydrolipoamide) reversible, EC 2.3.1.12
   CoA + S-Acetyldihydrolipoamide ⇌ Acetyl-CoA + Dihydrolipoamide  (cytosol)
   Genes: XJ27_RS12890 [WP_074056585_1]

Respiration
1. Polyphosphate kinase
   ATP + Diphosphate → ADP + Inorganic triphosphate  (cytosol)
   Genes: ppk2 [WP_006451976_1] or WP_074058744.1
2. Polyphosphate kinase
   ATP + Phosphate → ADP + Diphosphate  (cytosol)
   Genes: ppk2 [WP_006451976_1]

Vitamin B6 metabolism
1. Pyridoxine oxidase, EC 1.4.3.5
   O2 + Pyridoxine → Hydrogen peroxide + Pyridoxal  (cytosol)
   Genes: XJ27_RS06210 [WP_074057322_1] or pdxH [WP_074057342_1]

Alternate Carbon source
1. Raffinose hydrolase, EC 3.2.1.26
   H2O + Raffinose → D-Fructose + Melibiose  (periplasm)

Secondary transporters
1. D sorbitol transport in via proton symport
   H+ [extracellular space] + D-Sorbitol [extracellular space] → H+ [cytosol] + D-Sorbitol [cytosol]
   Genes: XJ27_RS15345 [WP_074058711_1]

Oxidoreduction of electron transfer metabolites
1. Succinyl-coA reductase (NADPH), EC 1.2.1.76
   H+ + NADPH + Succinyl-CoA ⇌ CoA + NADP+ + Succinic semialdehyde  (cytosol)
   Genes: XJ27_RS11470 [WP_074056733_1]

SUCC transport
1. Succinate transport via ABC system
   ATP [cytosol] + H2O [cytosol] + Succinate [extracellular space] → ADP [cytosol] + H+ [cytosol] + Phosphate [cytosol] + Succinate [cytosol]
   Genes: XJ27_RS17255 [WP_074058664_1]

Phosphate and sulfur
1. Sulfite reductase  NADPH2, EC 1.8.1.2
   4 H+ + 3 NADPH + Sulfite → 3 H2O + Hydrogen sulfide + 3 NADP+  (cytosol)
   Genes: cysI [WP_074058143_1]

Lipopolysaccharide biosynthesis
1. DTDP-4-dehydrorhamnose reductase, EC 1.1.1.133
   DTDP-L-rhamnose + NADP+ ⇌ DTDP-4-dehydro-6-deoxy-L-mannose + H+ + NADPH  (cytosol)

Cofactor and Prosthetic Group Metabolism
1. Hydrogen peroxide reductase (thioredoxin), EC 1.11.1.16
   Hydrogen peroxide + Reduced thioredoxin → 2 H2O + Oxidized thioredoxin  (cytosol)
   Genes: XJ27_RS16090 [WP_043911151_1] or (trxA [WP_005923050_1] and XJ27_RS02250 [WP_006453285_1]) or (trxA [WP_006449938_1] and XJ27_RS02250 [WP_006453285_1]) or (XJ27_RS02250 [WP_006453285_1] and trxC [WP_074056950_1])

Tryptophan metabolism
1. Tryptophan transaminase, EC 2.6.1.27
   2-Oxoglutarate + L-Tryptophan ⇌ L-Glutamate + Indolepyruvate  (cytosol)
   Genes: XJ27_RS02905 [WP_074057559_1]